RNA polymerase in Cohaesibacter ES.047

Genome GCF_900215505.1 (Alphaproteobacteria); 7 of 16 orthologous groups present.

- RpoA, DNA-directed RNA polymerase, alpha subunit/40 kD subunit (COG0202): CPH65_RS21460 (WP_096175721.1, 338 aa)
- RpoB, DNA-directed RNA polymerase, beta subunit/140 kD subunit (COG0085): CPH65_RS21620 (WP_096175750.1, 1380 aa)
- RpoC, DNA-directed RNA polymerase, beta' subunit/160 kD subunit (COG0086): CPH65_RS21615 (WP_096175749.1, 1403 aa)
- RpoD, DNA-directed RNA polymerase, sigma subunit (sigma70/sigma32) (COG0568): CPH65_RS05970 (WP_096172601.1, 296 aa), CPH65_RS08905 (WP_096173155.1, 692 aa), CPH65_RS12820 (WP_172891517.1, 419 aa)
- RpoE, DNA-directed RNA polymerase specialized sigma subunit, sigma24 family (COG1595): CPH65_RS05490 (WP_096172492.1, 178 aa), CPH65_RS07650 (WP_096172943.1, 264 aa), CPH65_RS07660 (WP_096172944.1, 183 aa), CPH65_RS09965 (WP_096173333.1, 218 aa), CPH65_RS22485 (WP_096175941.1, 189 aa), CPH65_RS22715 (WP_096175977.1, 184 aa)
- RpoN, DNA-directed RNA polymerase specialized sigma subunit, sigma54 homolog (COG1508): CPH65_RS10085 (WP_096173355.1, 532 aa)
- RpoZ, DNA-directed RNA polymerase, subunit K/omega (COG1758): CPH65_RS16625 (WP_096174903.1, 134 aa)
Not found in this genome: RpoE (COG3343), RpoEps (COG5503), RpoF (COG1460), FliA (COG1191), RPB5 (COG2012), RPB7 (COG1095), RPB9 (COG1594), RPB11 (COG1761), RPC10 (COG1996)
